AGORA2 Raoultella ornithinolytica 10 5246: Pentose and glucuronate interconversions
Organism: Raoultella ornithinolytica 10 5246
19 reactions and 18 genes.

reaction | equation | compartment | EC | gene rule | PMID
25DOPOX: 2,5-dioxopentanoate:NADP+ 5-oxidoreductase | 2,5-Dioxopentanoate + H2O + NADP+ <=> 2-Oxoglutarate + 2 H+ + NADPH | cytosol | 1.2.1.3, 1.2.1.26 | HMPREF9690_RS23370 | -
A5PISO: arabinose-5-phosphate isomerase | D-ribulose 5-phosphate(2-) <=> D-Arabinose 5-phosphate | cytosol | 5.3.1.13 | HMPREF9690_RS04725 | -
ABTDG: D-arabitol dehydrogenase | D-Arabitol + NAD+ <=> H+ + NADH + D-xylulose | cytosol | 1.1.1.11 | HMPREF9690_RS10135 | -
XYLI1: xylose isomerase | aldehydo-D-xylose <=> D-xylulose | cytosol | 5.3.1.5 | HMPREF9690_RS03085 | -
ALTRH: altronate hydrolase | D-Altronate => 2-Dehydro-3-deoxy-D-gluconate + H2O | cytosol | 4.2.1.7 | HMPREF9690_RS05125 | -
DDGLK: 2-dehydro-3-deoxygluconokinase | 2-Dehydro-3-deoxy-D-gluconate + ATP => 2-Dehydro-3-deoxy-D-gluconate 6-phosphate + ADP + H+ | cytosol | 2.7.1.178, 2.7.1.45 | HMPREF9690_RS03340 | -
ARAI: L-arabinose isomerase | L-arabinose <=> L-Ribulose | cytosol | 5.3.1.4 | HMPREF9690_RS22810 | -
GUI1: glucuronate isomerase (D-glucuronate) | D-glucuronate <=> D-Fructuronate | cytosol | 5.3.1.12 | HMPREF9690_RS05120 | -
MANAO: Mannonate oxidoreductase | D-Mannonate + NAD+ <=> D-Fructuronate + H+ + NADH | cytosol | 1.1.1.57 | HMPREF9690_RS14165 or HMPREF9690_RS09750 | -
GUI2: glucuronate isomerase (D-galacturonate) | D-Galacturonate <=> D-Tagaturonate | cytosol | 5.3.1.12 | HMPREF9690_RS05120 | -
TAGURr: tagaturonate reductase | D-Altronate + NAD+ <=> H+ + NADH + D-Tagaturonate | cytosol | 1.1.1.58 | HMPREF9690_RS14670 | -
KG6PDC: 3-keto-L-gulonate 6-phosphate decarboxylase | 3-keto-L-gulonate-6-phosphate + H+ => CO2 + L-Xylulose 5-phosphate | cytosol | 4.1.1.85 | HMPREF9690_RS24320 | -
RB5PE: L-ribulose-5-phosphate 3-epimerase | L-Ribulose 5-phosphate <=> L-Xylulose 5-phosphate | cytosol | 5.1.3.22, 5.-.-.- | 883121.3.4538_38.peg | -
MNNH: D-mannonate hydrolyase | D-Mannonate => 2-Dehydro-3-deoxy-D-gluconate + H2O | cytosol | 4.2.1.8 | HMPREF9690_RS09755 | -
RBP4E: L-ribulose-phosphate 4-epimerase | L-Ribulose 5-phosphate <=> D-xylulose 5-phosphate(2-) | cytosol | 5.1.3.4 | HMPREF9690_RS22815 | -
RBTDG: ribitol dehydrogenase | NAD+ + D-ribitol <=> H+ + NADH + D-ribulose | cytosol | 1.1.1.56 | HMPREF9690_RS10120 | -
RMK2: Rhamnulokinase | ATP + L-xylulose <=> ADP + H+ + L-Xylulose 1-phosphate | cytosol | 2.7.1.5 | HMPREF9690_RS01715 | -
3DGUR: 3-Dehydro-L-gulonate:NAD+ 2-oxidoreductase | 3-dehydro-L-gulonate + NADP+ <=> (4R,5S)-4,5,6-trihydroxy-2,3-dioxohexanoate + H+ + NADPH | cytosol | 1.1.1.130 | HMPREF9690_RS03015 | -
DOGULNR: 2,3 dioxo-L-gulonate reductase | (4R,5S)-4,5,6-trihydroxy-2,3-dioxohexanoate + H+ + NADH => 3-dehydro-L-gulonate + NAD+ | cytosol | 1.1.1.- | HMPREF9690_RS03015 | -

Genes: HMPREF9690_RS23370, HMPREF9690_RS03015, HMPREF9690_RS04725, HMPREF9690_RS10135, HMPREF9690_RS05125, HMPREF9690_RS22810, HMPREF9690_RS03340, HMPREF9690_RS05120, HMPREF9690_RS24320, HMPREF9690_RS14165, HMPREF9690_RS09750, HMPREF9690_RS09755, 883121.3.4538_38.peg, HMPREF9690_RS22815, HMPREF9690_RS10120, HMPREF9690_RS01715, HMPREF9690_RS14670, HMPREF9690_RS03085